Organism: Ostreococcus lucimarinus
Source: MapMan bin assignment (Mercator4 X4, Ensembl Plants 39)

Triose-phosphate translocation (1):
- OSTLU_18149 (DMT family transporter: triose phosphate/phosphate)

Synthesis (3):
- OSTLU_28910 (predicted protein)
- OSTLU_30353 (predicted protein)
- OSTLU_17428 (hypothetical protein)

Regulation of partitioning (2):
OSTLU_3092 OSTLU_40330

MapMan bin: Carbohydrate metabolism > sucrose metabolism
Identifier: 3.1
Parent bin: Carbohydrate metabolism
Child terms with annotated genes: Carbohydrate metabolism > sucrose metabolism > triose-phosphate translocation (1); Carbohydrate metabolism > sucrose metabolism > synthesis (3); Carbohydrate metabolism > sucrose metabolism > regulation of sucrose/starch partitioning (2)
